Pathway: Other types of O-glycan biosynthesis - Eurypyga helias (sunbittern)
KEGG pathway ehs00514
Organism: Eurypyga helias (sunbittern) (Eukaryotes > Animals > Birds > other Neoaves)
The steps and any description are KEGG's general ones. This genome's genes are matched to them by orthology.
Class: Metabolism > Glycan biosynthesis and metabolism

## Reactions
UDP-alpha-D-galactose + Procollagen 5-hydroxy-L-lysine <=> UDP + 5-(D-Galactosyloxy)-L-lysine-procollagen (R03380, EC 2.4.1.50). Catalysed by collagen beta-1,O-galactosyltransferase: 104506513.
UDP-N-acetyl-D-galactosamine + [Protein]-L-serine <=> UDP + Tn antigen (R05907, EC 2.4.1.41). Catalysed by polypeptide N-acetylgalactosaminyltransferase: GALNT16 (104503520), GALNT15 (104505613), GALNT14 (104506318), GALNT12 (104508216), GALNT1 (104510182), GALNT7 (104511375), 104511392, GALNT3 (104512036), GALNT11 (104514292), GALNT2 (104516867).
UDP-D-galactose + Tn antigen <=> UDP + Thomsen-Friedenreich antigen (R05908, EC 2.4.1.122). Catalysed by glycoprotein-N-acetylgalactosamine 3-beta-galactosyltransferase: C1GALT1 (104507916); C1GALT1-specific chaperone 1: C1GALT1C1 (104503002).
Dolichyl phosphate D-mannose + [Protein]-L-serine <=> Dolichyl phosphate + G13027 (R07620, EC 2.4.1.109). Catalysed by dolichyl-phosphate-mannose-protein mannosyltransferase: POMT2 (104511097), POMT1 (104513767).
UDP-D-xylose + G13051 <=> UDP + G03532 (R09290, EC 2.4.2.42). Catalysed by UDP-D-xylose:beta-D-glucoside alpha-1,3-D-xylosyltransferase: GXYLT2 (104503798).
GDP-L-fucose + [Protein]-L-serine <=> GDP + G13052 (R09295, EC 2.4.1.221). Catalysed by peptide-O-fucosyltransferase: POFUT1 (104503073), POFUT2 (104503718).
UDP-N-acetyl-D-glucosamine + G13052 <=> UDP + G13053 (R09296, EC 2.4.1.222). Catalysed by fringe: MFNG (104516807).
CMP-N-acetylneuraminate + G13054 <=> CMP + G05914 (R09297, EC 2.4.3.6). Catalysed by N-acetyllactosaminide alpha-2,3-sialyltransferase (sialyltransferase 6): ST3GAL3 (104512818).
CMP-N-acetylneuraminate + G13054 <=> CMP + G10982 (R09298, EC 2.4.3.1). Catalysed by beta-galactoside alpha-2,6-sialyltransferase (sialyltransferase 1): 104511384; beta-galactoside alpha-2,6-sialyltransferase (sialyltransferase 2): ST6GAL2 (104507288).
UDP-D-galactose + G13053 <=> UDP + G13054 (R09299, EC 2.4.1.-). Catalysed by beta-1,4-galactosyltransferase 3: B4GALT3 (104515316).
UDP-N-acetyl-D-glucosamine + [Protein]-L-serine <=> UDP + G12573 (R09304, EC 2.4.1.255). Catalysed by protein O-GlcNAc transferase: OGT (104516152); EGF domain-specific O-GlcNAc transferase: EOGT (104506143).
UDP-D-glucose + [Protein]-L-serine <=> UDP + G13051 (R09315, EC 2.4.1.376). Catalysed by EGF-domain serine glucosyl/xylosyltransferase: POGLUT1 (104504040).
UDP-D-glucose + G13052 <=> UDP + G10981 (R09316, EC 2.4.1.-). Catalysed by UDP-glucose:O-linked fucose beta-1,3-glucosyltransferase: B3GLCT (104514044).

## Other genes on the map
POFUT3 (104504732): alpha-(1,3)-fucosyltransferase 10 [K09669; EC 2.4.1.221]
POFUT4 (104505241): alpha-(1,3)-fucosyltransferase 11 [K11257; EC 2.4.1.221]
